Organism: Desulfotomaculum nigrificans CO-1-SRB. Proteins placed by automatic annotation (unreviewed entries).

Sub-pathway: UDP from UMP (UMPK route)
Step 1 of 1: UMP kinase (EC 2.7.4.22). Genes: pyrH (Desca_1512, F6B6J3)
  UMP + ATP = UDP + ADP [RHEA:24400]

Sub-pathway: CTP from UDP
Step 2 of 2: CTP synthase (glutamine hydrolyzing) (EC 6.3.4.2). Genes: pyrG (Desca_2660, F6B655)
  UTP + L-glutamine + ATP + H2O = CTP + L-glutamate + ADP + phosphate + 2 H(+) [RHEA:26426]
  UTP + NH4(+) + ATP = CTP + ADP + phosphate + 2 H(+) [RHEA:16597]
  L-glutamine + H2O = L-glutamate + NH4(+) [RHEA:15889]

Pathway: CTP biosynthesis via de novo pathway (pyrimidine metabolism) in Desulfotomaculum nigrificans CO-1-SRB.
